Chromatin organisation > post-translational histone modification > histone arginine methylation > TDRD3-TOP3B methyl-arginine reader complex
Eragrostis curvula, MapMan bin assignment (PLAZA 5.0)

Identifier: 12.3.4.3
Parent bin: Chromatin organisation > post-translational histone modification > histone arginine methylation
Child terms with annotated genes: Chromatin organisation > post-translational histone modification > histone arginine methylation > TDRD3-TOP3B methyl-arginine reader complex > reader component TDRD3 (1); Chromatin organisation > post-translational histone modification > histone arginine methylation > TDRD3-TOP3B methyl-arginine reader complex > topoisomerase component TOP3b (1)

Chromatin organisation > post-translational histone modification > histone arginine methylation > TDRD3-TOP3B methyl-arginine reader complex > reader component TDRD3 (1):
EJB05_31174

Chromatin organisation > post-translational histone modification > histone arginine methylation > TDRD3-TOP3B methyl-arginine reader complex > topoisomerase component TOP3b (1):
EJB05_43624
